UDP-alpha-D-glucuronate biosynthesis in Pyrrhoderma noxium

Class: Nucleotide-sugar biosynthesis. Proteins placed by automatic annotation (unreviewed entries).

Sub-pathway: UDP-alpha-D-glucuronate from UDP-alpha-D-glucose
Step 1 of 1: UDP-glucose 6-dehydrogenase (EC 1.1.1.22). Genes: PNOK_0634100 (A0A286UED7)
  UDP-alpha-D-glucose + 2 NAD(+) + H2O = UDP-alpha-D-glucuronate + 2 NADH + 3 H(+) [RHEA:23596]
